Malonyl-CoA biosynthesis in Pseudobutyrivibrio xylanivorans DSM 14809

Class: Lipid metabolism. Proteins placed by automatic annotation (unreviewed entries).

Sub-pathway: malonyl-CoA from acetyl-CoA
Step 1 of 1: biotin carboxylase (EC 6.3.4.14). Genes: SAMN02745725_01765 (A0A1M6GKS0)
  N(6)-biotinyl-L-lysyl-[protein] + hydrogencarbonate + ATP = N(6)-carboxybiotinyl-L-lysyl-[protein] + ADP + phosphate + H(+) [RHEA:13501]
Step 1 of 1: acetyl-CoA carboxytransferase (EC 2.1.3.15). Genes: SAMN02745725_01763 (A0A1M6GKM3), accD (SAMN02745725_01764, A0A1M6GKQ1)
  N(6)-carboxybiotinyl-L-lysyl-[protein] + acetyl-CoA = N(6)-biotinyl-L-lysyl-[protein] + malonyl-CoA [RHEA:54728]
